Organism: Roseateles saccharophilus. Proteins placed by automatic annotation (unreviewed entries).

Sub-pathway: dUMP from dCTP (dUTP route)
Step 1 of 2: dCTP deaminase (EC 3.5.4.13). Genes: dcd (EV671_103416, A0A4R3UFX2)
  dCTP + H2O + H(+) = dUTP + NH4(+) [RHEA:22680]
Step 2 of 2: dUTP diphosphatase (EC 3.6.1.23). Genes: dut (EV671_100238, A0A4R3VEF8)
  dUTP + H2O = dUMP + diphosphate + H(+) [RHEA:10248]

Pathway: dUMP biosynthesis (pyrimidine metabolism) in Roseateles saccharophilus.
